A KEGG organism pathway
Organism: Janibacter alittae (Prokaryotes > Bacteria > Actinomycetota > Janibacter)
Projected from a reference pathway through KEGG orthologs, so not all of it need apply to this organism.
Only part of this genome's gene assignments is listed here.

Reactions
* Thiamin monophosphate => Thiamin diphosphate. ATP + Thiamin monophosphate <=> ADP + Thiamin diphosphate (R00617, EC 2.7.4.16). Catalysed by thiamine-monophosphate kinase: thiL (V1351_04835).
* Thiamin monophosphate => Thiamine. Thiamin monophosphate + H2O <=> Thiamine + Orthophosphate (R02135, EC 3.1.3.100). Catalysed by ribosome biogenesis GTPase / thiamine phosphate phosphatase: rsgA (V1351_00260), rsgA (V1351_03925).
* Thiamin diphosphate => Thiamin monophosphate. Thiamin diphosphate + H2O <=> Thiamin monophosphate + Orthophosphate (R00615, EC 3.6.1.-). Catalysed by ribosome biogenesis GTPase / thiamine phosphate phosphatase: rsgA.
* D-Glyceraldehyde 3-phosphate + Pyruvate => 1-Deoxy-D-xylulose 5-phosphate. Pyruvate + D-Glyceraldehyde 3-phosphate <=> 1-Deoxy-D-xylulose 5-phosphate + CO2 (R05636, EC 2.2.1.7). Catalysed by 1-deoxy-D-xylulose-5-phosphate synthase: dxs (V1351_07085).

This pathway is Thiamine metabolism - Janibacter alittae.
KEGG pathway jai00730
Class: Metabolism > Metabolism of cofactors and vitamins
